Organism: Centipeda infelix ATCC 43532. Proteins placed by automatic annotation (unreviewed entries).

Sub-pathway: D-alanine from L-alanine
Step 1 of 1: alanine racemase (EC 5.1.1.1). Genes: HMPREF9334_01264 (G5GPT3)
  L-alanine = D-alanine [RHEA:20249]

Pathway: D-alanine biosynthesis (amino-acid biosynthesis) in Centipeda infelix ATCC 43532.
